Metabolic network rhea_DROME of Drosophila melanogaster (Fruit fly): one group of reactions.

- homogentisate 1,2-dioxygenase: 4-maleylacetoacetate + H(+) <=> homogentisate + O2 [generic compartment 1]. Genes: hgo
- acireductone dioxygenase (Ni(2+)-requiring): 1,2-dihydroxy-5-(methylsulfanyl)pent-1-en-3-one + O2 <=> 2 H(+) + formate + CO + 3-(methylsulfanyl)propanoate [generic compartment 1]. Genes: Adi1
- carotenoid isomerooxygenase: (3R)-all-trans-3-hydroxyretinal + (3R)-11-cis-3-hydroxyretinal <=> all-trans-zeaxanthin + O2 [generic compartment 1]. Genes: ninaB
- tryptophan 2,3-dioxygenase: L-tryptophan + O2 <=> N-formyl-L-kynurenine [generic compartment 1]. Genes: v
- acireductone dioxygenase (Fe(2+)-requiring): 1,2-dihydroxy-5-(methylsulfanyl)pent-1-en-3-one + O2 <=> 2 H(+) + 4-methylsulfanyl-2-oxobutanoate + formate [generic compartment 1]. Genes: Adi1

Group: Oxidoreductases: acting on single donors with incorporation of molecular oxygen (oxygenases). The oxygen incorporated need not be derived from O2 (EC 1.13)
